Organism: Lotus japonicus
Source: MapMan bin assignment (PLAZA 5.0)

Genes assigned to this bin (5):
Lj1g0005390, Lj5g0004770, Lj5g0008929, Lj5g0020031, Lj5g0025088

MapMan bin: Protein homeostasis > protein quality control > smallHsp holdase chaperone activities > class-C-II protein
Identifier: 19.1.8.2
Parent bin: Protein homeostasis > protein quality control > smallHsp holdase chaperone activities
